A KEGG organism pathway
Organism: Stieleria maiorica (Prokaryotes > Bacteria > Planctomycetota > Stieleria)
Projected from a reference pathway through KEGG orthologs, so not all of it need apply to this organism.

## Reaction sequence 1
(1) 5-Phospho-alpha-D-ribose 1-diphosphate + L-Glutamine => 5-Phosphoribosylamine. 5-Phosphoribosylamine + Diphosphate + L-Glutamate <=> L-Glutamine + 5-Phospho-alpha-D-ribose 1-diphosphate + H2O (R01072, EC 2.4.2.14). Catalysed by amidophosphoribosyltransferase: purF (Mal15_53470).
(2) 5-Phosphoribosylamine => 5'-Phosphoribosylglycinamide. ATP + 5-Phosphoribosylamine + Glycine <=> ADP + Orthophosphate + 5'-Phosphoribosylglycinamide (R04144, EC 6.3.4.13). Catalysed by phosphoribosylamine---glycine ligase: purD (Mal15_61460).
(3) 5'-Phosphoribosylglycinamide => 5'-Phosphoribosyl-N-formylglycinamide. 10-Formyltetrahydrofolate + 5'-Phosphoribosylglycinamide <=> Tetrahydrofolate + 5'-Phosphoribosyl-N-formylglycinamide (R04325, EC 2.1.2.2). Catalysed by phosphoribosylglycinamide formyltransferase 1: purN (Mal15_10320).
(4) 5'-Phosphoribosyl-N-formylglycinamide => 2-(Formamido)-N1-(5'-phosphoribosyl)acetamidine. ATP + 5'-Phosphoribosyl-N-formylglycinamide + L-Glutamine + H2O <=> ADP + Orthophosphate + 2-(Formamido)-N1-(5'-phosphoribosyl)acetamidine + L-Glutamate (R04463, EC 6.3.5.3). Catalysed by phosphoribosylformylglycinamidine synthase subunit PurQ / glutaminase: purQ (Mal15_03210); phosphoribosylformylglycinamidine synthase subunit PurSL: purL (Mal15_46280).
(5) 2-(Formamido)-N1-(5'-phosphoribosyl)acetamidine => Aminoimidazole ribotide. ATP + 2-(Formamido)-N1-(5'-phosphoribosyl)acetamidine <=> ADP + Orthophosphate + Aminoimidazole ribotide (R04208, EC 6.3.3.1). Catalysed by phosphoribosylformylglycinamidine cyclo-ligase: purM (Mal15_13940).
(6) Aminoimidazole ribotide => 5-Carboxyamino-1-(5-phospho-D-ribosyl)imidazole. ATP + Aminoimidazole ribotide + HCO3- <=> ADP + Orthophosphate + 5-Carboxyamino-1-(5-phospho-D-ribosyl)imidazole (R07404, EC 6.3.4.18). Catalysed by 5-(carboxyamino)imidazole ribonucleotide synthase: purK (Mal15_39870).
(7) 5-Carboxyamino-1-(5-phospho-D-ribosyl)imidazole <=> 1-(5-Phospho-D-ribosyl)-5-amino-4-imidazolecarboxylate (R07405, EC 5.4.99.18). Catalysed by 5-(carboxyamino)imidazole ribonucleotide mutase: purE (Mal15_39880).
(8) 1-(5-Phospho-D-ribosyl)-5-amino-4-imidazolecarboxylate <=> 1-(5'-Phosphoribosyl)-5-amino-4-(N-succinocarboxamide)-imidazole. ATP + 1-(5-Phospho-D-ribosyl)-5-amino-4-imidazolecarboxylate + L-Aspartate <=> ADP + Orthophosphate + 1-(5'-Phosphoribosyl)-5-amino-4-(N-succinocarboxamide)-imidazole (R04591, EC 6.3.2.6). Catalysed by phosphoribosylaminoimidazole-succinocarboxamide synthase: purC (Mal15_08830).
(9) 1-(5'-Phosphoribosyl)-5-amino-4-(N-succinocarboxamide)-imidazole <=> 1-(5'-Phosphoribosyl)-5-amino-4-imidazolecarboxamide. 1-(5'-Phosphoribosyl)-5-amino-4-(N-succinocarboxamide)-imidazole <=> Fumarate + 1-(5'-Phosphoribosyl)-5-amino-4-imidazolecarboxamide (R04559, EC 4.3.2.2). Catalysed by adenylosuccinate lyase: purB (Mal15_07470).
(10) 1-(5'-Phosphoribosyl)-5-amino-4-imidazolecarboxamide => 1-(5'-Phosphoribosyl)-5-formamido-4-imidazolecarboxamide. 10-Formyltetrahydrofolate + 1-(5'-Phosphoribosyl)-5-amino-4-imidazolecarboxamide <=> Tetrahydrofolate + 1-(5'-Phosphoribosyl)-5-formamido-4-imidazolecarboxamide (R04560, EC 2.1.2.3). Catalysed by phosphoribosylaminoimidazolecarboxamide formyltransferase / IMP cyclohydrolase: purH (Mal15_41180).
(11) 1-(5'-Phosphoribosyl)-5-formamido-4-imidazolecarboxamide <=> IMP. IMP + H2O <=> 1-(5'-Phosphoribosyl)-5-formamido-4-imidazolecarboxamide (R01127, EC 3.5.4.10). Catalysed by phosphoribosylaminoimidazolecarboxamide formyltransferase / IMP cyclohydrolase: purH.

## Reaction sequence 2
(1) IMP => Xanthosine 5'-phosphate. IMP + NAD+ + H2O <=> Xanthosine 5'-phosphate + NADH + H+ (R01130, EC 1.1.1.205). Catalysed by IMP dehydrogenase: guaB (Mal15_68120).
(2) Xanthosine 5'-phosphate => GMP. ATP + Xanthosine 5'-phosphate + Ammonia <=> AMP + Diphosphate + GMP (R01230, EC 6.3.5.2). Catalysed by GMP synthase (glutamine-hydrolysing): guaA_1 (Mal15_11180). Alternatively: ATP + Xanthosine 5'-phosphate + L-Glutamine + H2O <=> AMP + Diphosphate + GMP + L-Glutamate (R01231, EC 6.3.5.2). Catalysed by GMP synthase (glutamine-hydrolysing): guaA_1.
(3) GMP <=> GDP. ATP + GMP <=> ADP + GDP (R00332, EC 2.7.4.8). Catalysed by guanylate kinase: gmk (Mal15_47480).
(4) GDP <=> GTP. ATP + GDP <=> ADP + GTP (R00330, EC 2.7.4.6). Catalysed by nucleoside-diphosphate kinase: ndk (Mal15_39650).

## Reaction sequence 3
(1) IMP => N6-(1,2-Dicarboxyethyl)-AMP. GTP + IMP + L-Aspartate <=> GDP + Orthophosphate + N6-(1,2-Dicarboxyethyl)-AMP (R01135, EC 6.3.4.4). Catalysed by adenylosuccinate synthase: purA (Mal15_26270).
(2) N6-(1,2-Dicarboxyethyl)-AMP => AMP. N6-(1,2-Dicarboxyethyl)-AMP <=> Fumarate + AMP (R01083, EC 4.3.2.2). Catalysed by adenylosuccinate lyase: purB.
(3) AMP <=> ADP. ATP + AMP <=> 2 ADP (R00127, EC 2.7.4.3). Catalysed by adenylate kinase: adk_2 (Mal15_13550), adk_3 (Mal15_38730), adk_1 (Mal15_03300).
(4) ADP <=> ATP. ATP + NDP <=> ADP + Nucleoside triphosphate (R00331, EC 2.7.4.6). Catalysed by nucleoside-diphosphate kinase: ndk.

## Reaction sequence 4
(1) ADP => dADP. dADP + Thioredoxin disulfide + H2O <=> Thioredoxin + ADP (R02017, EC 1.17.4.1). Catalysed by ribonucleoside-diphosphate reductase alpha chain: nrdJ (Mal15_37760).
(2) dADP <=> dATP. ATP + dADP <=> ADP + dATP (R01137, EC 2.7.4.6). Catalysed by nucleoside-diphosphate kinase: ndk.
(3) New starting compound: GDP => dGDP. dGDP + Thioredoxin disulfide + H2O <=> GDP + Thioredoxin (R02019, EC 1.17.4.1). Catalysed by ribonucleoside-diphosphate reductase alpha chain: nrdJ.
(4) dGDP <=> dGTP. ATP + dGDP <=> ADP + dGTP (R01857, EC 2.7.4.6). Catalysed by nucleoside-diphosphate kinase: ndk.
(5) New starting compound: CDP => dCDP. dCDP + Thioredoxin disulfide + H2O <=> Thioredoxin + CDP (R02024, EC 1.17.4.1). Catalysed by ribonucleoside-diphosphate reductase alpha chain: nrdJ.
(6) dCDP => dCTP. ATP + dCDP <=> ADP + dCTP (R02326, EC 2.7.4.6). Catalysed by nucleoside-diphosphate kinase: ndk.
(7) New starting compound: UDP => dUDP. dUDP + Thioredoxin disulfide + H2O <=> Thioredoxin + UDP (R02018, EC 1.17.4.1). Catalysed by ribonucleoside-diphosphate reductase alpha chain: nrdJ.
(8) dUDP => dUTP. ATP + dUDP <=> ADP + dUTP (R02331, EC 2.7.4.6). Catalysed by nucleoside-diphosphate kinase: ndk.

## Reaction sequence 5 (genes listed for only part of it)
(1) GMP => Guanosine. GMP + H2O <=> Guanosine + Orthophosphate (R01227, EC 3.1.3.5). Catalysed by 5'/3'-nucleotidase: surE_1 (Mal15_09670), surE_2 (Mal15_11190).
(2) Guanosine <=> Guanine. Guanosine + Orthophosphate <=> Guanine + alpha-D-Ribose 1-phosphate (R02147, EC 2.4.2.1). Catalysed by purine-nucleoside phosphorylase: punA_1 (Mal15_57160), punA_2 (Mal15_57170); purine/pyrimidine-nucleoside phosphorylase: Mal15_06930.
(3) Guanine => Xanthine. Guanine + H2O <=> Xanthine + Ammonia (R01676, EC 3.5.4.3). Catalysed by guanine deaminase: guaD (Mal15_12680).
(4) Xanthine => Urate. Reaction R02103 or R02107. No gene is listed for this step.

## Further reactions
- IMP => Inosine. IMP + H2O <=> Inosine + Orthophosphate (R01126, EC 3.1.3.5). Catalysed by 5'/3'-nucleotidase: surE_1, surE_2.
- AMP => Adenosine. AMP + H2O <=> Adenosine + Orthophosphate (R00183, EC 3.1.3.5). Catalysed by 5'/3'-nucleotidase: surE_1, surE_2.
- Inosine <=> Hypoxanthine. Inosine + Orthophosphate <=> Hypoxanthine + alpha-D-Ribose 1-phosphate (R01863, EC 2.4.2.1). Catalysed by purine-nucleoside phosphorylase: punA_1, punA_2; purine/pyrimidine-nucleoside phosphorylase: Mal15_06930.
- D-Ribose 5-phosphate => 5-Phospho-alpha-D-ribose 1-diphosphate. ATP + D-Ribose 5-phosphate <=> AMP + 5-Phospho-alpha-D-ribose 1-diphosphate (R01049, EC 2.7.6.1). Catalysed by ribose-phosphate pyrophosphokinase: prs (Mal15_53490).
- 1-(5'-Phosphoribosyl)-5-amino-4-imidazolecarboxamide <=> 5-Amino-4-imidazolecarboxyamide. 1-(5'-Phosphoribosyl)-5-amino-4-imidazolecarboxamide + Diphosphate <=> 5-Amino-4-imidazolecarboxyamide + 5-Phospho-alpha-D-ribose 1-diphosphate (R04378, EC 2.4.2.7). Catalysed by adenine phosphoribosyltransferase: apt (Mal15_39090).
- AMP => Adenine. AMP + H2O <=> Adenine + D-Ribose 5-phosphate (R00182, EC 3.2.2.4). Catalysed by AMP nucleosidase: amn (Mal15_12860).
- Hypoxanthine => IMP. IMP + Diphosphate <=> Hypoxanthine + 5-Phospho-alpha-D-ribose 1-diphosphate (R01132, EC 2.4.2.8). Catalysed by hypoxanthine phosphoribosyltransferase: hpt (Mal15_17440).
- Adenine <=> Deoxyadenosine. Deoxyadenosine + Orthophosphate <=> Adenine + 2-Deoxy-D-ribose 1-phosphate (R02557, EC 2.4.2.1). Catalysed by purine-nucleoside phosphorylase: punA_1, punA_2.
- dAMP <=> dADP. ATP + dAMP <=> ADP + dADP (R01547, EC 2.7.4.3). Catalysed by adenylate kinase: adk_2, adk_3, adk_1.
- dAMP <=> Deoxyadenosine. dAMP + H2O <=> Deoxyadenosine + Orthophosphate (R02088, EC 3.1.3.5). Catalysed by 5'/3'-nucleotidase: surE_1, surE_2.
- Deoxyinosine <=> Hypoxanthine. Deoxyinosine + Orthophosphate <=> Hypoxanthine + 2-Deoxy-D-ribose 1-phosphate (R02748, EC 2.4.2.1). Catalysed by purine-nucleoside phosphorylase: punA_1, punA_2.
- AMP <=> Adenine. AMP + Diphosphate <=> Adenine + 5-Phospho-alpha-D-ribose 1-diphosphate (R00190, EC 2.4.2.7). Catalysed by adenine phosphoribosyltransferase: apt.
- Adenosine <=> Adenine. Adenosine + Orthophosphate <=> Adenine + alpha-D-Ribose 1-phosphate (R01561, EC 2.4.2.1). Catalysed by purine-nucleoside phosphorylase: punA_1, punA_2; purine/pyrimidine-nucleoside phosphorylase: Mal15_06930.
- Xanthine => Xanthosine 5'-phosphate. Xanthosine 5'-phosphate + Diphosphate <=> Xanthine + 5-Phospho-alpha-D-ribose 1-diphosphate (R02142, EC 2.4.2.8). Catalysed by hypoxanthine phosphoribosyltransferase: hpt.
- Xanthosine 5'-phosphate => Xanthosine. Xanthosine 5'-phosphate + H2O <=> Xanthosine + Orthophosphate (R02719, EC 3.1.3.5). Catalysed by 5'/3'-nucleotidase: surE_1, surE_2.
- Xanthosine <=> Xanthine. Xanthosine + Orthophosphate <=> Xanthine + alpha-D-Ribose 1-phosphate (R02297, EC 2.4.2.1). Catalysed by purine-nucleoside phosphorylase: punA_1, punA_2; purine/pyrimidine-nucleoside phosphorylase: Mal15_06930.
- Allantoate => (S)-Ureidoglycine. Allantoate + H2O <=> (S)-Ureidoglycine + Ammonia + CO2 (R02423, EC 3.5.3.9). Catalysed by allantoate deiminase: amaB (Mal15_41730).
- ATP => 3',5'-Cyclic AMP. ATP <=> 3',5'-Cyclic AMP + Diphosphate (R00089, EC 4.6.1.1). Catalysed by adenylate cyclase, class 2: Mal15_09010.
- Guanine => GMP. GMP + Diphosphate <=> Guanine + 5-Phospho-alpha-D-ribose 1-diphosphate (R01229, EC 2.4.2.8). Catalysed by hypoxanthine phosphoribosyltransferase: hpt.
- dGTP => dGMP. dGTP + H2O <=> dGMP + Diphosphate (R01855, EC 3.6.1.-). Catalysed by XTP/dITP diphosphohydrolase: Mal15_51980.
- dGMP <=> Deoxyguanosine. dGMP + H2O <=> Deoxyguanosine + Orthophosphate (R01968, EC 3.1.3.5). Catalysed by 5'/3'-nucleotidase: surE_1, surE_2.
- dGMP <=> dGDP. ATP + dGMP <=> ADP + dGDP (R02090, EC 2.7.4.8). Catalysed by guanylate kinase: gmk.
- N6-Succino-2-amino-2'-deoxyadenylate => dZMP. N6-Succino-2-amino-2'-deoxyadenylate <=> dZMP + Fumarate (R12851, EC 4.3.2.2). Catalysed by adenylosuccinate lyase: purB.
- dZMP => dZDP. dZMP + ATP <=> dZDP + ADP (R12852, EC 2.7.4.8). Catalysed by guanylate kinase: gmk.
- dZDP => dZTP. dZDP + ATP <=> dZTP + ADP (R12853, EC 2.7.4.6). Catalysed by nucleoside-diphosphate kinase: ndk.
- Deoxyguanosine <=> Guanine. Deoxyguanosine + Orthophosphate <=> Guanine + 2-Deoxy-D-ribose 1-phosphate (R01969, EC 2.4.2.1). Catalysed by purine-nucleoside phosphorylase: punA_1, punA_2.
- dGTP => Deoxyguanosine. dGTP + H2O <=> Deoxyguanosine + Triphosphate (R01856, EC 3.1.5.1). Catalysed by dGTPase: dgt (Mal15_28720).
- Guanosine 3'-diphosphate 5'-triphosphate <=> Guanosine 3',5'-bis(diphosphate). Guanosine 3'-diphosphate 5'-triphosphate + H2O <=> Guanosine 3',5'-bis(diphosphate) + Orthophosphate (R03409, EC 3.6.1.11, 3.6.1.40). Catalysed by exopolyphosphatase / guanosine-5'-triphosphate,3'-diphosphate pyrophosphatase: ppx (Mal15_27050).
- GTP => 3',5'-Cyclic GMP. GTP <=> 3',5'-Cyclic GMP + Diphosphate (R00434, EC 4.6.1.1). Catalysed by adenylate cyclase, class 2: Mal15_09010.
- IDP <=> ITP. ATP + IDP <=> ADP + ITP (R00722, EC 2.7.4.6). Catalysed by nucleoside-diphosphate kinase: ndk.
- ITP => IMP. ITP + H2O <=> IMP + Diphosphate (R00720, EC 3.6.1.66). Catalysed by XTP/dITP diphosphohydrolase: Mal15_51980.
- ADP-ribose => D-Ribose 5-phosphate. ADP-ribose + H2O <=> AMP + D-Ribose 5-phosphate (R01054, EC 3.6.1.13, 3.6.1.-). Catalysed by ADP-ribose diphosphatase: nudF (Mal15_50030).
- alpha-D-Ribose 1-phosphate <=> D-Ribose 5-phosphate (R01057, EC 5.4.2.2). Catalysed by phosphoglucomutase: pgm (Mal15_04210), pgcA (Mal15_10450).
- XTP => Xanthosine 5'-phosphate. XTP + H2O <=> Xanthosine 5'-phosphate + Diphosphate (R02720, EC 3.6.1.66). Catalysed by XTP/dITP diphosphohydrolase: Mal15_51980.
- dIDP <=> dITP. ATP + dIDP <=> ADP + dITP (R03530, EC 2.7.4.6). Catalysed by nucleoside-diphosphate kinase: ndk.
- dITP => 2'-Deoxyinosine 5'-phosphate. dITP + H2O <=> 2'-Deoxyinosine 5'-phosphate + Diphosphate (R03531, EC 3.6.1.66). Catalysed by XTP/dITP diphosphohydrolase: Mal15_51980.
- 2',3'-Cyclic AMP => 3'-AMP. 2',3'-Cyclic AMP + H2O <=> 3'-AMP (R03537, EC 3.1.4.16). Catalysed by 2',3'-cyclic-nucleotide 2'-phosphodiesterase: Mal15_49110.
- 3'-AMP => Adenosine. 3'-AMP + H2O <=> Adenosine + Orthophosphate (R01562, EC 3.1.3.6). Catalysed by 5'/3'-nucleotidase: surE_1, surE_2.
- 2',3'-Cyclic GMP => Guanosine 3'-phosphate. 2',3'-Cyclic GMP + H2O <=> Guanosine 3'-phosphate (R05135, EC 3.1.4.16). Catalysed by 2',3'-cyclic-nucleotide 2'-phosphodiesterase: Mal15_49110.
- Guanosine 3'-phosphate => Guanosine. Guanosine 3'-phosphate + H2O <=> Guanosine + Orthophosphate (R02148, EC 3.1.3.6). Catalysed by 5'/3'-nucleotidase: surE_1, surE_2.
- Sulfate => Adenylyl sulfate. ATP + Sulfate <=> Diphosphate + Adenylyl sulfate (R00529, EC 2.7.7.4). Catalysed by bifunctional enzyme CysN/CysC: cysNC (Mal15_26250); sulfate adenylyltransferase subunit 2: cysD (Mal15_26260).
- Adenylyl sulfate => 3'-Phosphoadenylyl sulfate. ATP + Adenylyl sulfate <=> ADP + 3'-Phosphoadenylyl sulfate (R00509, EC 2.7.1.25). Catalysed by adenylylsulfate kinase: cysC (Mal15_60950); bifunctional enzyme CysN/CysC: cysNC.

Name of this pathway: Purine metabolism - Stieleria maiorica
KEGG pathway smam00230
Class: Metabolism > Nucleotide metabolism

## Modules complete in this genome
- De novo purine biosynthesis, PRPP + glutamine => IMP (M00048)
- Adenine ribonucleotide biosynthesis, IMP => ADP,ATP (M00049)
- Guanine ribonucleotide biosynthesis, IMP => GDP,GTP (M00050)
- PRPP biosynthesis, ribose-5P => PRPP (M00005)
